Pathway: beta-Alanine metabolism - Brevundimonas naejangsanensis
KEGG pathway bne00410
Organism: Brevundimonas naejangsanensis (Prokaryotes > Bacteria > Alphaproteobacteria > Brevundimonas)
Projected from a reference pathway through KEGG orthologs, so not all of it need apply to this organism.
Class: Metabolism > Metabolism of other amino acids

Reactions:
- Propenoyl-CoA <=> 3-Hydroxypropionyl-CoA. 3-Hydroxypropionyl-CoA <=> Propenoyl-CoA + H2O (R03045, EC 4.2.1.17). Catalysed by 3-hydroxyacyl-CoA dehydrogenase / enoyl-CoA hydratase / 3-hydroxybutyryl-CoA epimerase: DA69_13495.
- 3-Oxopropanoate => Acetyl-CoA. 3-Oxopropanoate + CoA + NAD+ <=> Acetyl-CoA + CO2 + NADH + H+ (R00705, EC 1.2.1.18, 1.2.1.27). Catalysed by malonate-semialdehyde dehydrogenase (acetylating) / methylmalonate-semialdehyde dehydrogenase: DA69_07320.
- 3-Oxopropanoate => Acetyl-CoA. 3-Oxopropanoate + CoA + NADP+ <=> Acetyl-CoA + CO2 + NADPH + H+ (R00706, EC 1.2.1.18). Catalysed by malonate-semialdehyde dehydrogenase (acetylating) / methylmalonate-semialdehyde dehydrogenase: DA69_07320.
- 3-Oxopropanoate <=> beta-Alanine. L-Alanine + 3-Oxopropanoate <=> Pyruvate + beta-Alanine (R00907, EC 2.6.1.18). Catalysed by beta-alanine--pyruvate transaminase: DA69_08040.
- 3-Aminopropanal => beta-Alanine. 3-Aminopropanal + NAD+ + H2O <=> beta-Alanine + NADH + H+ (R00904, EC 1.2.1.3). Catalysed by aldehyde dehydrogenase (NAD+): DA69_03120, DA69_08015.
- 4-Aminobutyraldehyde => 4-Aminobutanoate. 4-Aminobutyraldehyde + NAD+ + H2O <=> 4-Aminobutanoate + NADH + H+ (R02549, EC 1.2.1.3). Catalysed by aldehyde dehydrogenase (NAD+): DA69_03120, DA69_08015.
